Organism: Paractinoplanes abujensis. Proteins placed by automatic annotation (unreviewed entries).

Member: phosphate acyltransferase (EC 2.3.1.274). Genes: plsX (BKA14_007386, A0A7W7G4C6)
  a fatty acyl-[ACP] + phosphate = an acyl phosphate + holo-[ACP] [RHEA:42292]
Other members. Genes: BKA14_001860 (A0A7W7CNC0), BKA14_007527 (A0A7W7CZ69)

Pathway: phospholipid metabolism (lipid metabolism) in Paractinoplanes abujensis.
